One subsystem of EMBL GEMs Nocardia mikamii NBRC 108933, a genome-scale metabolic model of Nocardia mikamii NBRC 108933: 17 reactions and 15 genes.
The model file names no subsystems; reactions are grouped by the subsystem or pathway that their identifiers have in BiGG, VMH, KEGG or MetaCyc, so a group may be only a fragment of its pathway.

- NADPH + Folate -> 7,8-Dihydrofolate + NADP+ in the cytosol. Folate reductase (EC 1.5.1.3), encoded by WP_062995890.1.
- 2 H+ + 5forthf c -> 5,10-Methenyltetrahydrofolate + Ammonium in the cytosol. Formimidoyltransferase cyclodeaminase reversible (EC 4.3.1.4), no gene assigned.
- H2O + 5,10-Methenyltetrahydrofolate <-> 10-Formyltetrahydrofolate + H+ in the cytosol. Methenyltetrahydrofolate cyclohydrolase (EC 3.5.4.9), encoded by WP_062997305.1 or WP_062997309.1.
- 10-Formyltetrahydrofolate + H2O -> Formate + H+ + 5,6,7,8-Tetrahydrofolate in the cytosol. Formyltetrahydrofolate deformylase (EC 3.5.1.10), encoded by WP_063002177.1.
- L-Glutamate + 5forthf c <-> H+ + 5,6,7,8-Tetrahydrofolate + N-Formimidoyl-L-glutamate in the cytosol. Formimidoyltransferase cyclodeaminase (EC 4.3.1.4), no gene assigned.
- Glycine + NAD+ + 5,6,7,8-Tetrahydrofolate -> CO2 + 5,10-Methylenetetrahydrofolate + NADH + Ammonium in the cytosol. Glycine Cleavage System (EC 2.1.2.10), encoded by WP_036500942.1.
- 5,10-Methylenetetrahydrofolate + NADP+ <-> 5,10-Methenyltetrahydrofolate + NADPH in the cytosol. Methylenetetrahydrofolate dehydrogenase (NADP) (EC 1.5.1.5), encoded by WP_062997309.1.
- H2O + 5,10-Methenyltetrahydrofolate -> 5-Formyltetrahydrofolate + H+ in the cytosol. Tetrahydrofolate aminomethyltransferase (EC 2.1.2.10), no gene assigned.
- 5-Formyltetrahydrofolate + H+ -> H2O + 5,10-Methenyltetrahydrofolate in the cytosol. Aminomethyltransferase (EC 2.1.2.10), encoded by WP_062995822.1 or WP_062999177.1.
- 5-Formyltetrahydrofolate + ATP -> ADP + 5,10-Methenyltetrahydrofolate + Phosphate in the cytosol. 5 formethyltetrahydrofolate cyclo ligase (EC 6.3.3.2), encoded by WP_062995822.1.
- 5,10-Methylenetetrahydrofolate + NAD+ -> 5,10-Methenyltetrahydrofolate + NADH in the cytosol. Methylenetetrahydrofolate dehydrogenase  NAD (EC 1.5.1.15), encoded by WP_062997309.1.
- 2 H+ + 5,10-Methylenetetrahydrofolate + NADH -> 5-Methyltetrahydrofolate + NAD+ in the cytosol. 5,10-methylenetetrahydrofolate reductase (NADH) (EC 1.5.1.20), encoded by WP_084513127.1.
- H+ + 5,10-Methylenetetrahydrofolate + NADH -> 5-Methyltetrahydrofolate + NAD+ in the cytosol. 5,10-methylenetetrahydrofolate reductase (NADH) (EC 1.5.1.20), encoded by WP_084513127.1.
- 2 H+ + 5,10-Methylenetetrahydrofolate + NADPH -> 5-Methyltetrahydrofolate + NADP+ in the cytosol. 5 10 methylenetetrahydrofolatereductase  NADPH (EC 1.5.1.20), encoded by WP_084513127.1.
- Glycolaldehyde + H2O + NAD+ -> Glycolate + 2 H+ + NADH in the cytosol. Glycolaldehyde dehydrogenase (EC 1.2.1.21), encoded by WP_062998305.1 or WP_063002596.1 or WP_084512907.1 or WP_084513091.1.
- ATP + 2 Amino 4 hydroxy 6 hydroxymethyl 7 8 dihydropteridine -> AMP + H+ + 2 Amino 4 hydroxy 6 hydroxymethyl 7 8 dihydropteridine diphosphate in the cytosol. 2-amino-4-hydroxy-6-hydroxymethyldihydropteridine diphosphokinase, encoded by WP_062994541.1.
- 4-Aminobenzoate + 2 Amino 4 hydroxy 6 hydroxymethyl 7 8 dihydropteridine diphosphate -> Dihydropteroate + Diphosphate in the cytosol. Dihydropteroate synthase (EC 2.5.1.15), encoded by WP_062994543.1 or WP_084512713.1.

Genes: WP_062994543.1, WP_084512713.1, WP_062995890.1, WP_062995822.1, WP_062999177.1, WP_063002177.1, WP_062998305.1, WP_063002596.1, WP_084512907.1, WP_084513091.1, WP_036500942.1, WP_062994541.1, WP_062997305.1, WP_062997309.1, WP_084513127.1

Subsystem: Folate Metabolism